EMBL GEMs Ferrimonas marina DSM 16917: Glycerophospholipid metabolism (part 1 of 2)
Organism: Ferrimonas marina DSM 16917
191 reactions and 22 genes.
The model file names no subsystems; reactions are grouped by the subsystem or pathway that their identifiers have in BiGG, VMH, KEGG or MetaCyc, so a group may be only a fragment of its pathway.

- Dodecanoyl-ACP (n-C12:0ACP) + H+ + Phosphate → Acyl carrier protein + Dodecanoly-phosphate (n-C12:0) in the cytosol. Acyl-(acyl carrier protein):phosphate acyltransferase (C12:0), encoded by WP_067657656.1 and WP_067657665.1.
- Dodecanoly-phosphate (n-C12:0) + Glycerol 3-phosphate → 1-dodecanoyl-sn-glycerol 3-phosphate + H+ + Phosphate in the cytosol. Acyl-phosphate:glycerol-3-phosphate acyltransferase (C12:0), encoded by WP_067661016.1.
- 1-dodecanoyl-sn-glycerol 3-phosphate + Dodecanoyl-ACP (n-C12:0ACP) → Acyl carrier protein + 1,2-didodecanoyl-sn-glycerol 3-phosphate in the cytosol. 1-tetradecanoyl-sn-glycerol 3-phosphate O-acyltransferase (n-C12:0) (EC 2.3.1.51), encoded by WP_067660997.1.
- CTP + H+ + 1,2-didodecanoyl-sn-glycerol 3-phosphate → CDP-1,2-didodecanoylglycerol + Diphosphate in the cytosol. CDP-diacylglycerol synthetase (n-C12:0) (EC 2.7.7.41), encoded by WP_067660619.1.
- CDP-1,2-didodecanoylglycerol + Glycerol 3-phosphate → CMP + H+ + Phosphatidylglycerophosphate (didodecanoyl, n-C12:0) in the cytosol. Phosphatidylglycerol synthase (n-C12:0) (EC 2.7.8.5), encoded by WP_067657904.1.
- H2O + Phosphatidylglycerophosphate (didodecanoyl, n-C12:0) → Phosphatidylglycerol (didodecanoyl, n-C12:0) + Phosphate in the cytosol. Phosphatidylglycerol phosphate phosphatase (n-C14:0) (EC 3.1.3.27), encoded by WP_067664258.1.
- CDP-1,2-didodecanoylglycerol + L-Serine → CMP + H+ + Phosphatidylserine (didodecanoyl, n-C12:0) in the cytosol. Phosphatidylserine syntase (n-C12:0) (EC 2.7.8.8), encoded by WP_067654538.1.
- H+ + Phosphatidylserine (didodecanoyl, n-C12:0) → CO2 + Phosphatidylethanolamine (didodecanoyl, n-C12:0) in the cytosol. Phosphatidylserine decarboxylase (n-C12:0) (EC 4.1.1.65), encoded by WP_082766731.1.
- H2O + 1,2-didodecanoyl-sn-glycerol 3-phosphate → 1,2-Diacyl-sn-glycerol (didodecanoyl, n-C12:0) + Phosphate in the cytosol. Phosphatidate phosphatase (n-C12:0), no gene assigned.
- 1,2-Diacyl-sn-glycerol (didodecanoyl, n-C12:0) + ATP → ADP + H+ + 1,2-didodecanoyl-sn-glycerol 3-phosphate in the cytosol. Diacylglycerol kinase (n-C12:0), encoded by WP_067663942.1.
- Dodecanoly-phosphate (n-C12:0) + H2O → Dodecanoate (n-C12:0) + 2 H+ + Phosphate in the cytosol. Acylphosphatase (C12:0), encoded by WP_067660333.1.
- H+ + Myristoyl-ACP (n-C14:0ACP) + Phosphate → Acyl carrier protein + Tetradecanoyl-phosphate (n-C14:0) in the cytosol. Acyl-(acyl carrier protein):phosphate acyltransferase (C14:0), encoded by WP_067657656.1 and WP_067657665.1.
- Glycerol 3-phosphate + Tetradecanoyl-phosphate (n-C14:0) → 1-tetradecanoyl-sn-glycerol 3-phosphate + H+ + Phosphate in the cytosol. Acyl-phosphate:glycerol-3-phosphate acyltransferase (C14:0), encoded by WP_067661016.1.
- 1-tetradecanoyl-sn-glycerol 3-phosphate + Myristoyl-ACP (n-C14:0ACP) → Acyl carrier protein + 1,2-ditetradecanoyl-sn-glycerol 3-phosphate in the cytosol. 1-tetradecanoyl-sn-glycerol 3-phosphate O-acyltransferase (n-C14:0) (EC 2.3.1.51), encoded by WP_067660997.1.
- CTP + H+ + 1,2-ditetradecanoyl-sn-glycerol 3-phosphate → CDP-1,2-ditetradecanoylglycerol + Diphosphate in the cytosol. CDP-diacylglycerol synthetase (n-C14:0) (EC 2.7.7.41), encoded by WP_067660619.1.
- CDP-1,2-ditetradecanoylglycerol + Glycerol 3-phosphate → CMP + H+ + Phosphatidylglycerophosphate (ditetradecanoyl, n-C14:0) in the cytosol. Phosphatidylglycerol synthase (n-C14:0), encoded by WP_067657904.1.
- H2O + Phosphatidylglycerophosphate (ditetradecanoyl, n-C14:0) → Phosphatidylglycerol (ditetradecanoyl, n-C14:0) + Phosphate in the cytosol. Phosphatidylglycerol phosphate phosphatase (n-C14:0), encoded by WP_067664258.1.
- CDP-1,2-ditetradecanoylglycerol + L-Serine → CMP + H+ + Phosphatidylserine (ditetradecanoyl, n-C14:0) in the cytosol. Phosphatidylserine syntase (n-C14:0), encoded by WP_067654538.1.
- H+ + Phosphatidylserine (ditetradecanoyl, n-C14:0) → CO2 + Phosphatidylethanolamine (ditetradecanoyl, n-C14:0) in the cytosol. Phosphatidylserine decarboxylase (n-C14:0), encoded by WP_082766731.1.
- H2O + 1,2-ditetradecanoyl-sn-glycerol 3-phosphate → 1,2-Diacyl-sn-glycerol (ditetradecanoyl, n-C14:0) + Phosphate in the cytosol. Phosphatidate phosphatase (n-C14:0), no gene assigned.
- 1,2-Diacyl-sn-glycerol (ditetradecanoyl, n-C14:0) + ATP → ADP + H+ + 1,2-ditetradecanoyl-sn-glycerol 3-phosphate in the cytosol. Diacylglycerol kinase (n-C14:0), encoded by WP_067663942.1.
- H2O + Tetradecanoyl-phosphate (n-C14:0) → 2 H+ + Phosphate + Tetradecanoate (n-C14:0) in the cytosol. Acylphosphatase (C14:0), encoded by WP_067660333.1.
- H+ + Phosphate + Cis-tetradec-7-enoyl-[acyl-carrier protein] (n-C14:1) → Acyl carrier protein + Tetradecanoyl-phosphate (n-C14:1) in the cytosol. Acyl-(acyl carrier protein):phosphate acyltransferase (C14:1), encoded by WP_067657656.1 and WP_067657665.1.
- Glycerol 3-phosphate + Tetradecanoyl-phosphate (n-C14:1) → 1-tetradec-7-enoyl-sn-glycerol 3-phosphate + H+ + Phosphate in the cytosol. Acyl-phosphate:glycerol-3-phosphate acyltransferase (C14:1), encoded by WP_067661016.1.
- 1-tetradec-7-enoyl-sn-glycerol 3-phosphate + Cis-tetradec-7-enoyl-[acyl-carrier protein] (n-C14:1) → Acyl carrier protein + 1,2-ditetradec-7-enoyl-sn-glycerol 3-phosphate in the cytosol. 1-tetradec-7-enoyl-sn-glycerol 3-phosphate O-acyltransferase (n-C14:1) (EC 2.3.1.51), encoded by WP_067660997.1.
- CTP + H+ + 1,2-ditetradec-7-enoyl-sn-glycerol 3-phosphate → CDP-1,2-ditetradec-7-enoylglycerol + Diphosphate in the cytosol. CDP-diacylglycerol synthetase (n-C14:1) (EC 2.7.7.41), encoded by WP_067660619.1.
- CDP-1,2-ditetradec-7-enoylglycerol + Glycerol 3-phosphate → CMP + H+ + Phosphatidylglycerophosphate (ditetradec-7-enoyl, n-C14:1) in the cytosol. Phosphatidylglycerol synthase (n-C14:1), encoded by WP_067657904.1.
- H2O + Phosphatidylglycerophosphate (ditetradec-7-enoyl, n-C14:1) → Phosphatidylglycerol (ditetradec-7-enoyl, n-C14:1) + Phosphate in the cytosol. Phosphatidylglycerol phosphate phosphatase (n-C14:1), encoded by WP_067664258.1.
- CDP-1,2-ditetradec-7-enoylglycerol + L-Serine → CMP + H+ + Phosphatidylserine (ditetradec-7-enoyl, n-C14:1) in the cytosol. Phosphatidylserine syntase (n-C14:1), encoded by WP_067654538.1.
- H+ + Phosphatidylserine (ditetradec-7-enoyl, n-C14:1) → CO2 + Phosphatidylethanolamine (ditetradec-7-enoyl, n-C14:1) in the cytosol. Phosphatidylserine decarboxylase (n-C14:1), encoded by WP_082766731.1.
- H2O + 1,2-ditetradec-7-enoyl-sn-glycerol 3-phosphate → 1,2-Diacyl-sn-glycerol (ditetradec-7-enoyl, n-C14:1) + Phosphate in the cytosol. Phosphatidate phosphatase (n-C14:1), no gene assigned.
- 1,2-Diacyl-sn-glycerol (ditetradec-7-enoyl, n-C14:1) + ATP → ADP + H+ + 1,2-ditetradec-7-enoyl-sn-glycerol 3-phosphate in the cytosol. Diacylglycerol kinase (n-C14:1), encoded by WP_067663942.1.
- H2O + Tetradecanoyl-phosphate (n-C14:1) → 2 H+ + Phosphate + Tetradecenoate (n-C14:1) in the cytosol. Acylphosphatase (C14:1), encoded by WP_067660333.1.
- H+ + Palmitoyl-ACP (n-C16:0ACP) + Phosphate → Acyl carrier protein + Hexadecanoyl-phosphate (n-C16:0) in the cytosol. Acyl-(acyl carrier protein):phosphate acyltransferase (C16:0), encoded by WP_067657656.1 and WP_067657665.1.
- Glycerol 3-phosphate + Hexadecanoyl-phosphate (n-C16:0) → 1-hexadecanoyl-sn-glycerol 3-phosphate + H+ + Phosphate in the cytosol. Acyl-phosphate:glycerol-3-phosphate acyltransferase (C16:0), encoded by WP_067661016.1.
- 1-hexadecanoyl-sn-glycerol 3-phosphate + Palmitoyl-ACP (n-C16:0ACP) → Acyl carrier protein + 1,2-dihexadecanoyl-sn-glycerol 3-phosphate in the cytosol. 1-hexadecanoyl-sn-glycerol 3-phosphate O-acyltransferase (n-C16:0) (EC 2.3.1.51), encoded by WP_067660997.1.
- CTP + H+ + 1,2-dihexadecanoyl-sn-glycerol 3-phosphate → CDP-1,2-dihexadecanoylglycerol + Diphosphate in the cytosol. CDP-diacylglycerol synthetase (n-C16:0) (EC 2.7.7.41), encoded by WP_067660619.1.
- CDP-1,2-dihexadecanoylglycerol + Glycerol 3-phosphate → CMP + H+ + Phosphatidylglycerophosphate (dihexadecanoyl, n-C16:0) in the cytosol. Phosphatidylglycerol synthase (n-C16:0) (EC 2.7.8.5), encoded by WP_067657904.1.
- H2O + Phosphatidylglycerophosphate (dihexadecanoyl, n-C16:0) → Phosphatidylglycerol (dihexadecanoyl, n-C16:0) + Phosphate in the cytosol. Phosphatidylglycerol phosphate phosphatase (n-C16:0) (EC 3.1.3.27), encoded by WP_067664258.1.
- CDP-1,2-dihexadecanoylglycerol + L-Serine → CMP + H+ + Phosphatidylserine (dihexadecanoyl, n-C16:0) in the cytosol. Phosphatidylserine syntase (n-C16:0) (EC 2.7.8.8), encoded by WP_067654538.1.
- H+ + Phosphatidylserine (dihexadecanoyl, n-C16:0) → CO2 + Phosphatidylethanolamine (dihexadecanoyl, n-C16:0) in the cytosol. Phosphatidylserine decarboxylase (n-C16:0) (EC 4.1.1.65), encoded by WP_082766731.1.
- H2O + 1,2-dihexadecanoyl-sn-glycerol 3-phosphate → 1,2-Diacyl-sn-glycerol (dihexadecanoyl, n-C16:0) + Phosphate in the cytosol. Phosphatidate phosphatase (n-C16:0) (EC 3.1.3.4), no gene assigned.
- 1,2-Diacyl-sn-glycerol (dihexadecanoyl, n-C16:0) + ATP → ADP + H+ + 1,2-dihexadecanoyl-sn-glycerol 3-phosphate in the cytosol. Diacylglycerol kinase (n-C16:0) (EC 2.7.1.107), encoded by WP_067663942.1.
- H2O + Hexadecanoyl-phosphate (n-C16:0) → 2 H+ + Hexadecanoate (n-C16:0) + Phosphate in the cytosol. Acylphosphatase (C16:0), encoded by WP_067660333.1.
- H+ + Cis-hexadec-9-enoyl-[acyl-carrier protein] (n-C16:1) + Phosphate → Acyl carrier protein + Hexadecanoyl-phosphate (n-C16:1) in the cytosol. Acyl-(acyl carrier protein):phosphate acyltransferase (C16:1), encoded by WP_067657656.1 and WP_067657665.1.
- Glycerol 3-phosphate + Hexadecanoyl-phosphate (n-C16:1) → 1-hexadec-9-enoyl-sn-glycerol 3-phosphate + H+ + Phosphate in the cytosol. Acyl-phosphate:glycerol-3-phosphate acyltransferase (C16:1), encoded by WP_067661016.1.
- 1-hexadec-9-enoyl-sn-glycerol 3-phosphate + Cis-hexadec-9-enoyl-[acyl-carrier protein] (n-C16:1) → Acyl carrier protein + 1,2-dihexadec-9-enoyl-sn-glycerol 3-phosphate in the cytosol. 1-hexadec-7-enoyl-sn-glycerol 3-phosphate O-acyltransferase (n-C16:1) (EC 2.3.1.51), encoded by WP_067660997.1.
- CTP + H+ + 1,2-dihexadec-9-enoyl-sn-glycerol 3-phosphate → CDP-1,2-dihexadec-9-enoylglycerol + Diphosphate in the cytosol. CDP-diacylglycerol synthetase (n-C16:1) (EC 2.7.7.41), encoded by WP_067660619.1.
- CDP-1,2-dihexadec-9-enoylglycerol + Glycerol 3-phosphate → CMP + H+ + Phosphatidylglycerophosphate (dihexadec-9-enoyl, n-C16:1) in the cytosol. Phosphatidylglycerol synthase (n-C16:1) (EC 2.7.8.5), encoded by WP_067657904.1.
- H2O + Phosphatidylglycerophosphate (dihexadec-9-enoyl, n-C16:1) → Phosphatidylglycerol (dihexadec-9-enoyl, n-C16:1) + Phosphate in the cytosol. Phosphatidylglycerol phosphate phosphatase (n-C16:1) (EC 3.1.3.27), encoded by WP_067664258.1.
- CDP-1,2-dihexadec-9-enoylglycerol + L-Serine → CMP + H+ + Phosphatidylserine (dihexadec-9-enoyl, n-C16:1) in the cytosol. Phosphatidylserine syntase (n-C16:1) (EC 2.7.8.8), encoded by WP_067654538.1.
- H+ + Phosphatidylserine (dihexadec-9-enoyl, n-C16:1) → CO2 + Phosphatidylethanolamine (dihexadec-9enoyl, n-C16:1) in the cytosol. Phosphatidylserine decarboxylase (n-C16:1) (EC 4.1.1.65), encoded by WP_082766731.1.
- H2O + Hexadecanoyl-phosphate (n-C16:1) → 2 H+ + Hexadecenoate (n-C16:1) + Phosphate in the cytosol. Acylphosphatase (C16:1), encoded by WP_067660333.1.
- H+ + Octadecanoyl-ACP (n-C18:0ACP) + Phosphate → Acyl carrier protein + Octadecanoyl-phosphate (n-C18:0) in the cytosol. Acyl-(acyl carrier protein):phosphate acyltransferase (C18:0), encoded by WP_067657656.1 and WP_067657665.1.
- Glycerol 3-phosphate + Octadecanoyl-phosphate (n-C18:0) → 1-octadecanoyl-sn-glycerol 3-phosphate + H+ + Phosphate in the cytosol. Acyl-phosphate:glycerol-3-phosphate acyltransferase (C18:0), encoded by WP_067661016.1.
- 1-octadecanoyl-sn-glycerol 3-phosphate + Octadecanoyl-ACP (n-C18:0ACP) → Acyl carrier protein + 1,2-dioctadecanoyl-sn-glycerol 3-phosphate in the cytosol. 1-octadecanoyl-sn-glycerol 3-phosphate O-acyltransferase (n-C18:0) (EC 2.3.1.51), encoded by WP_067660997.1.
- CTP + H+ + 1,2-dioctadecanoyl-sn-glycerol 3-phosphate → CDP-1,2-dioctadecanoylglycerol + Diphosphate in the cytosol. CDP-diacylglycerol synthetase (n-C18:0) (EC 2.7.7.41), encoded by WP_067660619.1.
- CDP-1,2-dioctadecanoylglycerol + Glycerol 3-phosphate → CMP + H+ + Phosphatidylglycerophosphate (dioctadecanoyl, n-C18:0) in the cytosol. Phosphatidylglycerol synthase (n-C18:0) (EC 2.7.8.5), encoded by WP_067657904.1.
- H2O + Phosphatidylglycerophosphate (dioctadecanoyl, n-C18:0) → Phosphatidylglycerol (dioctadecanoyl, n-C18:0) + Phosphate in the cytosol. Phosphatidylglycerol phosphate phosphatase (n-C18:0) (EC 3.1.3.27), encoded by WP_067664258.1.
- CDP-1,2-dioctadecanoylglycerol + L-Serine → CMP + H+ + Phosphatidylserine (dioctadecanoyl, n-C18:0) in the cytosol. Phosphatidylserine syntase (n-C18:0) (EC 2.7.8.8), encoded by WP_067654538.1.
- H+ + Phosphatidylserine (dioctadecanoyl, n-C18:0) → CO2 + Phosphatidylethanolamine (dioctadecanoyl, n-C18:0) in the cytosol. Phosphatidylserine decarboxylase (n-C18:0) (EC 4.1.1.65), encoded by WP_082766731.1.
- H2O + 1,2-dioctadecanoyl-sn-glycerol 3-phosphate → 1,2-Diacyl-sn-glycerol (dioctadecanoyl, n-C18:0) + Phosphate in the cytosol. Phosphatidate phosphatase (n-C18:0), no gene assigned.
- 1,2-Diacyl-sn-glycerol (dioctadecanoyl, n-C18:0) + ATP → ADP + H+ + 1,2-dioctadecanoyl-sn-glycerol 3-phosphate in the cytosol. Diacylglycerol kinase (n-C18:0), encoded by WP_067663942.1.
- H2O + Octadecanoyl-phosphate (n-C18:0) → 2 H+ + Octadecanoate (n-C18:0) + Phosphate in the cytosol. Acylphosphatase (C18:0), encoded by WP_067660333.1.
- H+ + Cis-octadec-11-enoyl-[acyl-carrier protein] (n-C18:1) + Phosphate → Acyl carrier protein + Octadecanoyl-phosphate (n-C18:1) in the cytosol. Acyl-(acyl carrier protein):phosphate acyltransferase (C18:1), encoded by WP_067657656.1 and WP_067657665.1.
- Glycerol 3-phosphate + Octadecanoyl-phosphate (n-C18:1) → 1-octadec-11-enoyl-sn-glycerol 3-phosphate + H+ + Phosphate in the cytosol. Acyl-phosphate:glycerol-3-phosphate acyltransferase (C18:1), encoded by WP_067661016.1.
- 1-octadec-11-enoyl-sn-glycerol 3-phosphate + Cis-octadec-11-enoyl-[acyl-carrier protein] (n-C18:1) → Acyl carrier protein + 1,2-dioctadec-11-enoyl-sn-glycerol 3-phosphate in the cytosol. 1-octadec-7-enoyl-sn-glycerol 3-phosphate O-acyltransferase (n-C18:1) (EC 2.3.1.51), encoded by WP_067660997.1.
- CTP + H+ + 1,2-dioctadec-11-enoyl-sn-glycerol 3-phosphate → CDP-1,2-dioctadec-11-enoylglycerol + Diphosphate in the cytosol. CDP-diacylglycerol synthetase (n-C18:1) (EC 2.7.7.41), encoded by WP_067660619.1.
- CDP-1,2-dioctadec-11-enoylglycerol + Glycerol 3-phosphate → CMP + H+ + Phosphatidylglycerophosphate (dioctadec-11-enoyl, n-C18:1) in the cytosol. Phosphatidylglycerol synthase (n-C18:1) (EC 2.7.8.5), encoded by WP_067657904.1.
- H2O + Phosphatidylglycerophosphate (dioctadec-11-enoyl, n-C18:1) → Phosphatidylglycerol (dioctadec-11-enoyl, n-C18:1) + Phosphate in the cytosol. Phosphatidylglycerol phosphate phosphatase (n-C18:1) (EC 3.1.3.27), encoded by WP_067664258.1.
- CDP-1,2-dioctadec-11-enoylglycerol + L-Serine → CMP + H+ + Phosphatidylserine (dioctadec-11-enoyl, n-C18:1) in the cytosol. Phosphatidylserine syntase (n-C18:1) (EC 2.7.8.8), encoded by WP_067654538.1.
- H+ + Phosphatidylserine (dioctadec-11-enoyl, n-C18:1) → CO2 + Phosphatidylethanolamine (dioctadec-11-enoyl, n-C18:1) in the cytosol. Phosphatidylserine decarboxylase (n-C18:1) (EC 4.1.1.65), encoded by WP_082766731.1.
- H2O + Octadecanoyl-phosphate (n-C18:1) → 2 H+ + Octadecenoate (n-C18:1) + Phosphate in the cytosol. Acylphosphatase (C18:1), encoded by WP_067660333.1.
- 1,2-Diacyl-sn-glycerol (dihexadec-9-enoyl, n-C16:1) + ATP → ADP + H+ + 1,2-dihexadec-9-enoyl-sn-glycerol 3-phosphate in the cytosol. Diacylglycerol kinase (n-C16:1), encoded by WP_067663942.1.
- 2-dodecanoyl-sn-glycerol 3-phosphate + H2O → Dodecanoate (n-C12:0) + Glycerol 3-phosphate + 2 H+ in the cytosol. Lysophospholipase L2 (2-acylglycerophosphotidate, n-C12:0) (EC 3.1.1.5), encoded by WP_067659796.1.
- Dodecanoyl-ACP (n-C12:0ACP) + Glycerol 3-phosphate → 1-dodecanoyl-sn-glycerol 3-phosphate + Acyl carrier protein in the cytosol. Glycerol-3-phosphate acyltransferase (C12:0) (EC 2.3.1.15), encoded by WP_067659569.1 or (WP_067657665.1 and WP_067659569.1).
- Glycerol 3-phosphate + Myristoyl-ACP (n-C14:0ACP) → 1-tetradecanoyl-sn-glycerol 3-phosphate + Acyl carrier protein in the cytosol. Glycerol-3-phosphate acyltransferase (C14:0) (EC 2.3.1.15), encoded by WP_067659569.1 or (WP_067657665.1 and WP_067659569.1).
- Glycerol 3-phosphate + Cis-tetradec-7-enoyl-[acyl-carrier protein] (n-C14:1) → 1-tetradec-7-enoyl-sn-glycerol 3-phosphate + Acyl carrier protein in the cytosol. Glycerol-3-phosphate acyltransferase (C14:1) (EC 2.3.1.15), encoded by WP_067659569.1 or (WP_067657665.1 and WP_067659569.1).
- Glycerol 3-phosphate + Palmitoyl-ACP (n-C16:0ACP) → 1-hexadecanoyl-sn-glycerol 3-phosphate + Acyl carrier protein in the cytosol. Glycerol-3-phosphate acyltransferase (C16:0) (EC 2.3.1.15), encoded by WP_067659569.1 or (WP_067657665.1 and WP_067659569.1).
- Glycerol 3-phosphate + Cis-hexadec-9-enoyl-[acyl-carrier protein] (n-C16:1) → 1-hexadec-9-enoyl-sn-glycerol 3-phosphate + Acyl carrier protein in the cytosol. Glycerol-3-phosphate acyltransferase (C16:1) (EC 2.3.1.15), encoded by WP_067659569.1 or (WP_067657665.1 and WP_067659569.1).
- Glycerol 3-phosphate + Octadecanoyl-ACP (n-C18:0ACP) → 1-octadecanoyl-sn-glycerol 3-phosphate + Acyl carrier protein in the cytosol. Glycerol-3-phosphate acyltransferase (C18:0) (EC 2.3.1.15), encoded by WP_067659569.1 or (WP_067657665.1 and WP_067659569.1).
- Glycerol 3-phosphate + Cis-octadec-11-enoyl-[acyl-carrier protein] (n-C18:1) → 1-octadec-11-enoyl-sn-glycerol 3-phosphate + Acyl carrier protein in the cytosol. Glycerol-3-phosphate acyltransferase (C18:1) (EC 2.3.1.15), encoded by WP_067659569.1 or (WP_067657665.1 and WP_067659569.1).
- Glycerol 3-phosphate + NAD+ ⇌ Dihydroxyacetone phosphate + H+ + NADH in the cytosol. Glycerol-3-phosphate dehydrogenase (NAD) (EC 1.1.1.94), encoded by WP_067664736.1.
- Dihydroxyacetone phosphate + H+ + NADPH → Glycerol 3-phosphate + NADP+ in the cytosol. Glycerol-3-phosphate dehydrogenase (NADP) (EC 1.1.1.94), encoded by WP_082766663.1.
- Glycerol 3-phosphate + Menaquinone 7 → Dihydroxyacetone phosphate + Menaquinol 7 in the cytosol. Glycerol 3 phosphate dehydrogenase  menaquinone 7, encoded by WP_067664736.1.
- 2-tetradecanoyl-sn-glycerol 3-phosphate + H2O → Glycerol 3-phosphate + 2 H+ + Tetradecanoate (n-C14:0) in the cytosol. Lysophospholipase L2 (2-acylglycerophosphotidate, n-C14:0) (EC 3.1.1.5), encoded by WP_067659796.1.
- 2-tetradec-7-enoyl-sn-glycerol 3-phosphate + H2O → Glycerol 3-phosphate + 2 H+ + Tetradecenoate (n-C14:1) in the cytosol. Lysophospholipase L2 (2-acylglycerophosphotidate, n-C14:1) (EC 3.1.1.5), encoded by WP_067659796.1.
- 2-hexadecanoyl-sn-glycerol 3-phosphate + H2O → Glycerol 3-phosphate + 2 H+ + Hexadecanoate (n-C16:0) in the cytosol. Lysophospholipase L2 (2-acylglycerophosphotidate, n-C16:0) (EC 3.1.1.5), encoded by WP_067659796.1.
- 2-hexadec-9-enoyl-sn-glycerol 3-phosphate + H2O → Glycerol 3-phosphate + 2 H+ + Hexadecenoate (n-C16:1) in the cytosol. Lysophospholipase L2 (2-acylglycerophosphotidate, n-C16:1), encoded by WP_067659796.1.
- 2-octadecanoyl-sn-glycerol 3-phosphate + H2O → Glycerol 3-phosphate + 2 H+ + Octadecanoate (n-C18:0) in the cytosol. Lysophospholipase L2 (2-acylglycerophosphotidate, n-C18:0) (EC 3.1.1.5), encoded by WP_067659796.1.
- 2-octadec-11-enoyl-sn-glycerol 3-phosphate + H2O → Glycerol 3-phosphate + 2 H+ + Octadecenoate (n-C18:1) in the cytosol. Lysophospholipase L2 (2-acylglycerophosphotidate, n-C18:1), encoded by WP_067659796.1.
- 2-Acyl-sn-glycero-3-phosphoethanolamine (n-C12:0) + H2O → Dodecanoate (n-C12:0) + Sn-Glycero-3-phosphoethanolamine + H+ in the cytosol. Lysophospholipase L2 (2-acylglycerophosphoethanolamine, n-C12:0), encoded by WP_067659796.1.
- Sn-Glycero-3-phosphoethanolamine + H2O → Ethanolamine + Glycerol 3-phosphate + H+ in the cytosol. Glycerophosphodiester phosphodiesterase (Glycerophosphoethanolamine) (EC 3.1.4.46), encoded by WP_067661836.1 or WP_082766648.1.
- 2-Acyl-sn-glycero-3-phosphoethanolamine (n-C14:0) + H2O → Sn-Glycero-3-phosphoethanolamine + H+ + Tetradecanoate (n-C14:0) in the cytosol. Lysophospholipase L2 (2-acylglycerophosphoethanolamine, n-C14:0), encoded by WP_067659796.1.
- 2-Acyl-sn-glycero-3-phosphoethanolamine (n-C14:1) + H2O → Sn-Glycero-3-phosphoethanolamine + H+ + Tetradecenoate (n-C14:1) in the cytosol. Lysophospholipase L2 (2-acylglycerophosphoethanolamine, n-C14:1), encoded by WP_067659796.1.
- 2-Acyl-sn-glycero-3-phosphoethanolamine (n-C16:0) + H2O → Sn-Glycero-3-phosphoethanolamine + H+ + Hexadecanoate (n-C16:0) in the cytosol. Lysophospholipase L2 (2-acylglycerophosphoethanolamine, n-C16:0) (EC 3.1.1.5), encoded by WP_067659796.1 or WP_082766687.1.
- 2-Acyl-sn-glycero-3-phosphoethanolamine (n-C16:1) + H2O → Sn-Glycero-3-phosphoethanolamine + H+ + Hexadecenoate (n-C16:1) in the cytosol. Lysophospholipase L2 (2-acylglycerophosphoethanolamine, n-C16:1), encoded by WP_067659796.1.
- 2-Acyl-sn-glycero-3-phosphoethanolamine (n-C18:0) + H2O → Sn-Glycero-3-phosphoethanolamine + H+ + Octadecanoate (n-C18:0) in the cytosol. Lysophospholipase L2 (2-acylglycerophosphoethanolamine, n-C18:0) (EC 3.1.1.5), encoded by WP_067659796.1 or WP_082766687.1.
- 2-Acyl-sn-glycero-3-phosphoethanolamine (n-C18:1) + H2O → Sn-Glycero-3-phosphoethanolamine + H+ + Octadecenoate (n-C18:1) in the cytosol. Lysophospholipase L2 (2-acylglycerophosphoethanolamine, n-C18:1), encoded by WP_067659796.1.
- 2-Acyl-sn-glycero-3-phosphoglycerol (n-C12:0) + H2O → Dodecanoate (n-C12:0) + Glycerophosphoglycerol + H+ in the cytosol. Lysophospholipase L2 (2-acylglycerophosphoglycerol, n-C12:0), encoded by WP_067659796.1.